# Vitamin B6 metabolism - Pectobacterium polaris
KEGG pathway ppoa00750
Organism: Pectobacterium polaris (Prokaryotes > Bacteria > Enterobacteria > Pectobacterium)
Projected from a reference pathway through KEGG orthologs, so not all of it need apply to this organism.
Only part of this genome's gene assignments is listed here.
Class: Metabolism > Metabolism of cofactors and vitamins

Pyridoxal phosphate biosynthesis, erythrose-4P => pyridoxal-P (module M00124, complete in this genome)
(1) D-Erythrose 4-phosphate <=> 4-Phospho-D-erythronate. D-Erythrose 4-phosphate + NAD+ + H2O <=> 4-Phospho-D-erythronate + NADH + H+ (R01825, EC 1.2.1.72). Catalysed by D-erythrose 4-phosphate dehydrogenase: BJK05_13490.
(2) 4-Phospho-D-erythronate <=> 2-Oxo-3-hydroxy-4-phosphobutanoate. 4-Phospho-D-erythronate + NAD+ <=> 2-Oxo-3-hydroxy-4-phosphobutanoate + NADH + H+ (R04210, EC 1.1.1.290). Catalysed by erythronate-4-phosphate dehydrogenase: BJK05_09240.
(3) 2-Oxo-3-hydroxy-4-phosphobutanoate <=> O-Phospho-4-hydroxy-L-threonine. O-Phospho-4-hydroxy-L-threonine + 2-Oxoglutarate <=> 2-Oxo-3-hydroxy-4-phosphobutanoate + L-Glutamate (R05085, EC 2.6.1.52). Catalysed by phosphoserine aminotransferase: BJK05_03670.
(4) O-Phospho-4-hydroxy-L-threonine => 2-Amino-3-oxo-4-phosphonooxybutyrate. O-Phospho-4-hydroxy-L-threonine + NAD+ <=> 2-Amino-3-oxo-4-phosphonooxybutyrate + NADH + H+ (R05681, EC 1.1.1.262). Catalysed by 4-hydroxythreonine-4-phosphate dehydrogenase: BJK05_13215.
(5) 2-Amino-3-oxo-4-phosphonooxybutyrate => 3-Amino-2-oxopropyl phosphate. 2-Amino-3-oxo-4-phosphonooxybutyrate <=> 3-Amino-2-oxopropyl phosphate + CO2 (R07406, EC 1.1.1.262). Catalysed by 4-hydroxythreonine-4-phosphate dehydrogenase: BJK05_13215.
(6) 3-Amino-2-oxopropyl phosphate => Pyridoxine phosphate. 3-Amino-2-oxopropyl phosphate + 1-Deoxy-D-xylulose 5-phosphate <=> Pyridoxine phosphate + Orthophosphate + 2 H2O (R05838, EC 2.6.99.2). Catalysed by pyridoxine 5-phosphate synthase: BJK05_10500.
(7) Pyridoxine phosphate => Pyridoxal phosphate. Pyridoxine phosphate + Oxygen <=> Hydrogen peroxide + Pyridoxal phosphate (R00278, EC 1.4.3.5). Catalysed by pyridoxamine 5'-phosphate oxidase: BJK05_06765.

Further reactions
- O-Phospho-4-hydroxy-L-threonine => 4-Hydroxy-L-threonine. O-Phospho-4-hydroxy-L-threonine + H2O <=> 4-Hydroxy-L-threonine + Orthophosphate (R05086, EC 4.2.3.1). Catalysed by threonine synthase: BJK05_13375.
- Pyridoxal => Pyridoxal phosphate. ATP + Pyridoxal <=> ADP + Pyridoxal phosphate (R00174, EC 2.7.1.35). Catalysed by pyridoxine kinase: BJK05_06750.
- Pyridoxine <=> Pyridoxal. Pyridoxine + Oxygen <=> Pyridoxal + Hydrogen peroxide (R01711, EC 1.4.3.5). Catalysed by pyridoxamine 5'-phosphate oxidase: BJK05_06765.
- Pyridoxine => Pyridoxine phosphate. ATP + Pyridoxine <=> ADP + Pyridoxine phosphate (R01909, EC 2.7.1.35). Catalysed by pyridoxine kinase: BJK05_06750.
- Pyridoxamine phosphate => Pyridoxal phosphate. Pyridoxamine phosphate + H2O + Oxygen <=> Pyridoxal phosphate + Ammonia + Hydrogen peroxide (R00277, EC 1.4.3.5). Catalysed by pyridoxamine 5'-phosphate oxidase: BJK05_06765.
- Pyridoxamine <=> Pyridoxal. Pyridoxamine + H2O + Oxygen <=> Pyridoxal + Ammonia + Hydrogen peroxide (R01710, EC 1.4.3.5). Catalysed by pyridoxamine 5'-phosphate oxidase: BJK05_06765.
- Pyridoxamine => Pyridoxamine phosphate. ATP + Pyridoxamine <=> ADP + Pyridoxamine phosphate (R02493, EC 2.7.1.35). Catalysed by pyridoxine kinase: BJK05_06750.

Modules complete in this genome
- Pyridoxal phosphate biosynthesis, erythrose-4P => pyridoxal-P (M00124)
